A KEGG organism pathway
Organism: Laccaria bicolor (Eukaryotes > Fungi > Basidiomycetes > Agaricomycetes)
Genes are placed on KEGG's reference pathway by orthology. The organism may not use every step.

[Reaction sequence 1]
(1) L-Glutamate => 4-Aminobutanoate. L-Glutamate <=> 4-Aminobutanoate + CO2 (R00261, EC 4.1.1.15). Catalysed by glutamate decarboxylase: LACBIDRAFT_254229, LACBIDRAFT_315921.
(2) 4-Aminobutanoate <=> Succinate semialdehyde. 4-Aminobutanoate + 2-Oxoglutarate <=> Succinate semialdehyde + L-Glutamate (R01648, EC 2.6.1.19). Catalysed by 4-aminobutyrate aminotransferase: LACBIDRAFT_190873.
(3) Succinate semialdehyde => Succinate. Succinate semialdehyde + NAD+ + H2O <=> Succinate + NADH + H+ (R00713, EC 1.2.1.16). Catalysed by succinate-semialdehyde dehydrogenase / glutarate-semialdehyde dehydrogenase: LACBIDRAFT_292723. Alternatively: Succinate semialdehyde + NADP+ + H2O <=> Succinate + NADPH + H+ (R00714, EC 1.2.1.16, 1.2.1.79). Catalysed by succinate-semialdehyde dehydrogenase / glutarate-semialdehyde dehydrogenase: LACBIDRAFT_292723.

[Further reactions]
- L-Glutamate <=> Ammonia + 2-Oxoglutarate. L-Glutamate + NAD+ + H2O <=> 2-Oxoglutarate + Ammonia + NADH + H+ (R00243, EC 1.4.1.2). Catalysed by glutamate dehydrogenase: LACBIDRAFT_182694, LACBIDRAFT_309733.
- L-Glutamine + 2-Oxoglutarate => L-Glutamate. 2 L-Glutamate + NAD+ <=> L-Glutamine + 2-Oxoglutarate + NADH + H+ (R00093, EC 1.4.1.14). Catalysed by glutamate synthase (NADH): LACBIDRAFT_183838.
- L-Glutamate <=> Ammonia + 2-Oxoglutarate. L-Glutamate + NADP+ + H2O <=> 2-Oxoglutarate + Ammonia + NADPH + H+ (R00248, EC 1.4.1.4). Catalysed by glutamate dehydrogenase (NADP+): LACBIDRAFT_292653.
- L-Glutamate => L-Glutamine. ATP + L-Glutamate + Ammonia <=> ADP + Orthophosphate + L-Glutamine (R00253, EC 6.3.1.2). Catalysed by glutamine synthetase: LACBIDRAFT_183088, LACBIDRAFT_191578.
- L-Glutamine => Ammonia + L-Glutamate. L-Glutamine + H2O <=> L-Glutamate + Ammonia (R00256, EC 6.3.5.5). Catalysed by carbamoyl-phosphate synthase large subunit: LACBIDRAFT_184504; carbamoyl-phosphate synthase small subunit: LACBIDRAFT_249272; carbamoyl-phosphate synthase / aspartate carbamoyltransferase: LACBIDRAFT_294748.
- L-Glutamine => Carbamoyl phosphate. 2 ATP + L-Glutamine + HCO3- + H2O <=> 2 ADP + Orthophosphate + L-Glutamate + Carbamoyl phosphate (R00575, EC 6.3.5.5). Catalysed by carbamoyl-phosphate synthase large subunit: LACBIDRAFT_184504; carbamoyl-phosphate synthase small subunit: LACBIDRAFT_249272; carbamoyl-phosphate synthase / aspartate carbamoyltransferase: LACBIDRAFT_294748.
- 2-Oxoglutaramate => 2-Oxoglutarate. 2-Oxoglutaramate + H2O <=> 2-Oxoglutarate + Ammonia (R00269, EC 3.5.1.3). Catalysed by omega-amidase: LACBIDRAFT_171244.
- L-Glutamine => D-Glucosamine 6-phosphate. L-Glutamine + D-Fructose 6-phosphate <=> L-Glutamate + D-Glucosamine 6-phosphate (R00768, EC 2.6.1.16). Catalysed by glutamine---fructose-6-phosphate transaminase (isomerizing): LACBIDRAFT_291192.
- L-Glutamine => 5-Phosphoribosylamine. 5-Phosphoribosylamine + Diphosphate + L-Glutamate <=> L-Glutamine + 5-Phospho-alpha-D-ribose 1-diphosphate + H2O (R01072, EC 2.4.2.14). Catalysed by amidophosphoribosyltransferase: LACBIDRAFT_305864.
- (S)-1-Pyrroline-5-carboxylate <=> L-Glutamate. (S)-1-Pyrroline-5-carboxylate + NAD+ + 2 H2O <=> L-Glutamate + NADH + H+ (R00707, EC 1.2.1.88). Catalysed by 1-pyrroline-5-carboxylate dehydrogenase: LACBIDRAFT_188701.
- (S)-1-Pyrroline-5-carboxylate <=> L-Glutamate. (S)-1-Pyrroline-5-carboxylate + NADP+ + 2 H2O <=> L-Glutamate + NADPH + H+ (R00708, EC 1.2.1.88). Catalysed by 1-pyrroline-5-carboxylate dehydrogenase: LACBIDRAFT_188701.
- L-Alanine <=> Pyruvate. L-Alanine + 2-Oxoglutarate <=> Pyruvate + L-Glutamate (R00258, EC 2.6.1.2). Catalysed by alanine transaminase: LACBIDRAFT_178543.
- L-Alanine => Pyruvate. L-Alanine + Glyoxylate <=> Pyruvate + Glycine (R00369, EC 2.6.1.44). Catalysed by alanine-glyoxylate transaminase / serine-glyoxylate transaminase / serine-pyruvate transaminase: LACBIDRAFT_302783.
- 2-Oxosuccinamate => Oxaloacetate. 2-Oxosuccinamate + H2O <=> Oxaloacetate + Ammonia (R00348, EC 3.5.1.3). Catalysed by omega-amidase: LACBIDRAFT_171244.
- L-Aspartate <=> Oxaloacetate. L-Aspartate + 2-Oxoglutarate <=> Oxaloacetate + L-Glutamate (R00355, EC 2.6.1.1). Catalysed by aspartate aminotransferase, cytoplasmic: LACBIDRAFT_244612; aspartate aminotransferase, mitochondrial: LACBIDRAFT_181058.
- D-Aspartate => Oxaloacetate. D-Aspartate + H2O + Oxygen <=> Oxaloacetate + Ammonia + Hydrogen peroxide (R00359, EC 1.4.3.1). Catalysed by D-aspartate oxidase: LACBIDRAFT_308911.
- L-Asparagine => L-Aspartate. L-Asparagine + H2O <=> L-Aspartate + Ammonia (R00485, EC 3.5.1.1). Catalysed by L-asparaginase / beta-aspartyl-peptidase: LACBIDRAFT_299240.
- L-Aspartate <=> L-Asparagine. ATP + L-Aspartate + L-Glutamine + H2O <=> AMP + Diphosphate + L-Asparagine + L-Glutamate (R00578, EC 6.3.5.4). Catalysed by asparagine synthase (glutamine-hydrolysing): LACBIDRAFT_188009.
- L-Aspartate => N6-(1,2-Dicarboxyethyl)-AMP. GTP + IMP + L-Aspartate <=> GDP + Orthophosphate + N6-(1,2-Dicarboxyethyl)-AMP (R01135, EC 6.3.4.4). Catalysed by adenylosuccinate synthase: LACBIDRAFT_295311, LACBIDRAFT_333008.
- N6-(1,2-Dicarboxyethyl)-AMP => Fumarate. N6-(1,2-Dicarboxyethyl)-AMP <=> Fumarate + AMP (R01083, EC 4.3.2.2). Catalysed by adenylosuccinate lyase: LACBIDRAFT_291078.
- L-Aspartate => N-Carbamoyl-L-aspartate. Carbamoyl phosphate + L-Aspartate <=> Orthophosphate + N-Carbamoyl-L-aspartate (R01397, EC 2.1.3.2). Catalysed by carbamoyl-phosphate synthase / aspartate carbamoyltransferase: LACBIDRAFT_294748.
- L-Aspartate => N-(L-Arginino)succinate. ATP + L-Citrulline + L-Aspartate <=> AMP + Diphosphate + N-(L-Arginino)succinate (R01954, EC 6.3.4.5). Catalysed by argininosuccinate synthase: LACBIDRAFT_294826.
- N-(L-Arginino)succinate => Fumarate. N-(L-Arginino)succinate <=> Fumarate + L-Arginine (R01086, EC 4.3.2.1). Catalysed by argininosuccinate lyase: LACBIDRAFT_290764.

[Compounds on the reference map, across all species]
Ammonia; Pyruvate; L-Glutamate; 2-Oxoglutarate; Oxaloacetate; L-Alanine; Succinate; L-Aspartate; L-Glutamine; Fumarate; L-Asparagine; Citrate; Carbamoyl phosphate; Succinate semialdehyde; 4-Aminobutanoate; D-Glucosamine 6-phosphate; D-Aspartate; N-Carbamoyl-L-aspartate; 2-Oxoglutaramate; N-Acetyl-L-aspartate; 2-Oxosuccinamate; 5-Phosphoribosylamine; N-(L-Arginino)succinate; N6-(1,2-Dicarboxyethyl)-AMP; (S)-1-Pyrroline-5-carboxylate; N-Acetylaspartylglutamate; beta-Citryl-L-glutamate; N-Acetylaspartylglutamylglutamate

The pathway described above: Alanine, aspartate and glutamate metabolism - Laccaria bicolor
KEGG pathway lbc00250
Class: Metabolism > Amino acid metabolism

[Modules complete in this genome]
- GABA (gamma-Aminobutyrate) shunt (M00027)

[Related pathways]
- Glycolysis / Gluconeogenesis; Citrate cycle (TCA cycle); Arginine biosynthesis; Purine metabolism; Pyrimidine metabolism; Glycine, serine and threonine metabolism; Monobactam biosynthesis; Lysine biosynthesis; Arginine and proline metabolism; Histidine metabolism; beta-Alanine metabolism; Cyanoamino acid metabolism; D-Amino acid metabolism; Glutathione metabolism; Amino sugar and nucleotide sugar metabolism; Pyruvate metabolism; Glyoxylate and dicarboxylate metabolism; Butanoate metabolism; C5-Branched dibasic acid metabolism; Nicotinate and nicotinamide metabolism; Pantothenate and CoA biosynthesis; Porphyrin metabolism; Nitrogen metabolism
